# Cornified envelope formation - Periplaneta americana (American cockroach)
KEGG pathway pame04382
Organism: Periplaneta americana (American cockroach) (Eukaryotes > Animals > Insects > other Insecta)
Projected from a reference pathway through KEGG orthologs, so not all of it need apply to this organism.
Class: Organismal Systems > Development and regeneration

Genes
* pyd (138704525): (RefSeq) tight junction protein ZO-1 isoform X1 [K05701]
* shot (138700399): (RefSeq) microtubule-actin cross-linking factor 1, isoforms 1/2/3/4/5 [K10382]
* LanA (138710448): (RefSeq) laminin subunit alpha isoform X1 [K06240]
* 138702916: uncharacterized protein isoform X1 [K06237]
* 138714606: collagen alpha-5(IV) chain-like [K06237]
* Col4a1 (138714607): (RefSeq) collagen alpha-1(IV) chain [K06237]
* Liprin-gamma (138701172): (RefSeq) kazrin isoform X1 [K28344]
* 138711246: hemocyte protein-glutamine gamma-glutamyltransferase-like isoform X1 [K05619; EC 2.3.2.13]
* 138711248: annulin-like isoform X1 [K05619; EC 2.3.2.13]
* 138712020: hemocyte protein-glutamine gamma-glutamyltransferase-like [K05619; EC 2.3.2.13]
* 138695222: very long chain fatty acid elongase 2-like [K10249; EC 2.3.1.199]
* 138697671: very long chain fatty acid elongase 4-like isoform X1 [K10249; EC 2.3.1.199]
* 138694389: long-chain fatty acid transport protein 4-like isoform X1 [K08745; EC 6.2.1.-]
* 138694392: long-chain fatty acid transport protein 1-like [K08745; EC 6.2.1.-]
* 138696736: long-chain fatty acid transport protein 4-like [K08745; EC 6.2.1.-]
* lace (138696648): (RefSeq) serine palmitoyltransferase 2 isoform X1 [K00654; EC 2.3.1.50]
* Spt-I (138703181): (RefSeq) serine palmitoyltransferase 1 [K00654; EC 2.3.1.50]
* Kdsr (138707274): (RefSeq) 3-dehydrosphinganine reductase isoform X1 [K04708; EC 1.1.1.102]
* GlcT (138707460): (RefSeq) ceramide glucosyltransferase isoform X1 [K00720; EC 2.4.1.80]
* 138699792: lysosomal acid glucosylceramidase-like isoform X1 [K01201; EC 3.2.1.45]
* 138705586: lysosomal acid glucosylceramidase-like [K01201; EC 3.2.1.45]
* 138705995: lysosomal acid glucosylceramidase-like isoform X1 [K01201; EC 3.2.1.45]
* 138705998: lysosomal acid glucosylceramidase-like [K01201; EC 3.2.1.45]
* 138706000: lysosomal acid glucosylceramidase-like [K01201; EC 3.2.1.45]
* mts (138712341): (RefSeq) serine/threonine-protein phosphatase 2A catalytic subunit alpha isoform [K04382; EC 3.1.3.16]
* Pp2A-29B (138715269): (RefSeq) serine/threonine-protein phosphatase 2A 65 kDa regulatory subunit [K03456]
* tws (138708960): (RefSeq) protein phosphatase PP2A 55 kDa regulatory subunit isoform X1 [K04354]
* 138703629: uncharacterized protein isoform X1 [K11583]
* 138706079: serine/threonine-protein phosphatase 2A regulatory subunit B'' subunit gamma-like isoform X1 [K11583]
* wdb (138692612): (RefSeq) serine/threonine-protein phosphatase 2A 56 kDa regulatory subunit epsilon isoform [K11584]
* wrd (138694909): (RefSeq) serine/threonine-protein phosphatase 2A 56 kDa regulatory subunit gamma isoform isoform X1 [K11584]
* 138708875: furin-like protease 1 [K01349; EC 3.4.21.75]
* 138691188: trypsin-1-like [K08664; EC 3.4.21.-]
* 138713451: trypsin alpha-like isoform X1 [K08664; EC 3.4.21.-]
* 138713452: brachyurin-like isoform X1 [K08664; EC 3.4.21.-]
* 138714691: trypsin-1 [K08664; EC 3.4.21.-]
* 138692225: bleomycin hydrolase isoform X1 [K01372; EC 3.4.22.40]
* 138707818: histidine ammonia-lyase-like [K01745; EC 4.3.1.3]
